A KEGG organism pathway
Organism: Humisphaera borealis (Prokaryotes > Bacteria > Planctomycetota > Humisphaera)
The steps and any description are KEGG's general ones. This genome's genes are matched to them by orthology.

Reactions
  L-Tyrosine => L-Tyrosyl-tRNA(Tyr). ATP + L-Tyrosine + tRNA(Tyr) <=> AMP + Diphosphate + L-Tyrosyl-tRNA(Tyr) (R02918, EC 6.1.1.1). Catalysed by tyrosyl-tRNA synthetase: IPV69_02715.
  L-Alanine => L-Alanyl-tRNA. ATP + L-Alanine + tRNA(Ala) <=> AMP + Diphosphate + L-Alanyl-tRNA (R03038, EC 6.1.1.7). Catalysed by alanyl-tRNA synthetase: IPV69_17955.
  L-Arginine => L-Arginyl-tRNA(Arg). ATP + L-Arginine + tRNA(Arg) <=> AMP + Diphosphate + L-Arginyl-tRNA(Arg) (R03646, EC 6.1.1.19). Catalysed by arginyl-tRNA synthetase: argS (IPV69_18005).
  L-Asparagine => L-Asparaginyl-tRNA(Asn). ATP + L-Asparagine + tRNA(Asn) <=> AMP + Diphosphate + L-Asparaginyl-tRNA(Asn) (R03648, EC 6.1.1.22). Catalysed by asparaginyl-tRNA synthetase: asnS (IPV69_05060).
  L-Asparaginyl-tRNA(Asn) => L-Aspartyl-tRNA(Asn). L-Asparaginyl-tRNA(Asn) + L-Glutamate + Orthophosphate + ADP <=> L-Aspartyl-tRNA(Asn) + L-Glutamine + ATP + H2O (R04212, EC 6.3.5.6). Catalysed by aspartyl-tRNA(Asn)/glutamyl-tRNA(Gln) amidotransferase subunit A: gatA (IPV69_13275); aspartyl-tRNA(Asn)/glutamyl-tRNA(Gln) amidotransferase subunit B: gatB (IPV69_15710); aspartyl-tRNA(Asn)/glutamyl-tRNA(Gln) amidotransferase subunit C: gatC (IPV69_21070).
  L-Cysteine => L-Cysteinyl-tRNA(Cys). ATP + L-Cysteine + tRNA(Cys) <=> AMP + Diphosphate + L-Cysteinyl-tRNA(Cys) (R03650, EC 6.1.1.16). Catalysed by cysteinyl-tRNA synthetase: IPV69_26045.
  L-Glutamine => Glutaminyl-tRNA. ATP + L-Glutamine + tRNA(Gln) <=> AMP + Diphosphate + Glutaminyl-tRNA (R03652, EC 6.1.1.18). Catalysed by glutaminyl-tRNA synthetase: IPV69_22435.
  Glutaminyl-tRNA => L-Glutamyl-tRNA(Gln). Glutaminyl-tRNA + L-Glutamate + Orthophosphate + ADP <=> L-Glutamyl-tRNA(Gln) + L-Glutamine + ATP + H2O (R03905, EC 6.3.5.7). Catalysed by aspartyl-tRNA(Asn)/glutamyl-tRNA(Gln) amidotransferase subunit A: gatA; aspartyl-tRNA(Asn)/glutamyl-tRNA(Gln) amidotransferase subunit B: gatB; aspartyl-tRNA(Asn)/glutamyl-tRNA(Gln) amidotransferase subunit C: gatC.
  Glycine => Glycyl-tRNA(Gly). ATP + Glycine + tRNA(Gly) <=> AMP + Diphosphate + Glycyl-tRNA(Gly) (R03654, EC 6.1.1.14). Catalysed by glycyl-tRNA synthetase: IPV69_10045.
  L-Histidine => L-Histidyl-tRNA(His). ATP + L-Histidine + tRNA(His) <=> AMP + Diphosphate + L-Histidyl-tRNA(His) (R03655, EC 6.1.1.21). Catalysed by histidyl-tRNA synthetase: IPV69_04075.
  L-Isoleucine => L-Isoleucyl-tRNA(Ile). ATP + L-Isoleucine + tRNA(Ile) <=> AMP + Diphosphate + L-Isoleucyl-tRNA(Ile) (R03656, EC 6.1.1.5). Catalysed by isoleucyl-tRNA synthetase: ileS (IPV69_22300).
  L-Leucine => L-Leucyl-tRNA. ATP + L-Leucine + tRNA(Leu) <=> AMP + Diphosphate + L-Leucyl-tRNA (R03657, EC 6.1.1.4). Catalysed by leucyl-tRNA synthetase: IPV69_18010.
  L-Lysine => L-Lysyl-tRNA. ATP + L-Lysine + tRNA(Lys) <=> AMP + Diphosphate + L-Lysyl-tRNA (R03658, EC 6.1.1.6). Catalysed by lysyl-tRNA synthetase, class II: lysS (IPV69_25450).
  L-Methionine => L-Methionyl-tRNA. ATP + L-Methionine + tRNA(Met) <=> AMP + Diphosphate + L-Methionyl-tRNA (R03659, EC 6.1.1.10). Catalysed by methionyl-tRNA synthetase: IPV69_01075.
  L-Methionyl-tRNA + 10-Formyltetrahydrofolate <=> Tetrahydrofolate + N-Formylmethionyl-tRNA (R03940, EC 2.1.2.9). Catalysed by methionyl-tRNA formyltransferase: IPV69_06050, fmt (IPV69_10065).
  L-Phenylalanine => L-Phenylalanyl-tRNA(Phe). ATP + L-Phenylalanine + tRNA(Phe) <=> AMP + Diphosphate + L-Phenylalanyl-tRNA(Phe) (R03660, EC 6.1.1.20). Catalysed by phenylalanyl-tRNA synthetase alpha chain: pheS (IPV69_23455); phenylalanyl-tRNA synthetase beta chain: pheT (IPV69_12910).
  L-Proline => L-Prolyl-tRNA(Pro). ATP + L-Proline + tRNA(Pro) <=> AMP + Diphosphate + L-Prolyl-tRNA(Pro) (R03661, EC 6.1.1.15). Catalysed by prolyl-tRNA synthetase: IPV69_24070.
  L-Serine => L-Seryl-tRNA(Ser). ATP + L-Serine + tRNA(Ser) <=> AMP + Diphosphate + L-Seryl-tRNA(Ser) (R03662, EC 6.1.1.11). Catalysed by seryl-tRNA synthetase: serS (IPV69_12140).
  L-Threonine => L-Threonyl-tRNA(Thr). ATP + L-Threonine + tRNA(Thr) <=> AMP + Diphosphate + L-Threonyl-tRNA(Thr) (R03663, EC 6.1.1.3). Catalysed by threonyl-tRNA synthetase: thrS (IPV69_14895).
  L-Tryptophan => L-Tryptophanyl-tRNA(Trp). ATP + L-Tryptophan + tRNA(Trp) <=> AMP + Diphosphate + L-Tryptophanyl-tRNA(Trp) (R03664, EC 6.1.1.2). Catalysed by tryptophanyl-tRNA synthetase: trpS (IPV69_21185).
  L-Valine => L-Valyl-tRNA(Val). ATP + L-Valine + tRNA(Val) <=> AMP + Diphosphate + L-Valyl-tRNA(Val) (R03665, EC 6.1.1.9). Catalysed by valyl-tRNA synthetase: IPV69_03950.
  L-Aspartate => L-Aspartyl-tRNA(Asp). tRNA(Asp) + L-Aspartate + ATP <=> L-Aspartyl-tRNA(Asp) + Diphosphate + AMP (R05577, EC 6.1.1.12). Catalysed by aspartyl-tRNA synthetase: aspS (IPV69_13360).
  L-Glutamate => L-Glutamyl-tRNA(Glu). tRNA(Glu) + L-Glutamate + ATP <=> L-Glutamyl-tRNA(Glu) + Diphosphate + AMP (R05578, EC 6.1.1.17). Catalysed by glutamyl-tRNA synthetase: gltX (IPV69_11510), gluQRS (IPV69_18050).
  L-Serine => L-Seryl-tRNA(Sec). ATP + L-Serine + tRNA(Sec) <=> AMP + Diphosphate + L-Seryl-tRNA(Sec) (R08218, EC 6.1.1.11). Catalysed by seryl-tRNA synthetase: serS.

Other genes on the map
  IPV69_06895: tRNA-Arg [K14219]
  IPV69_20995: tRNA-Arg [K14219]
  IPV69_15280: tRNA-Arg [K14219]
  IPV69_17945: tRNA-Arg [K14219]
  IPV69_19665: tRNA-Asn [K14220]
  IPV69_26200: tRNA-Asp [K14221]
  IPV69_26980: tRNA-Gln [K14223]
  IPV69_16430: tRNA-Gln [K14223]
  IPV69_22900: tRNA-Glu [K14224]
  IPV69_25830: tRNA-Gly [K14225]
  IPV69_03130: tRNA-Gly [K14225]
  IPV69_19725: tRNA-His [K14226]
  IPV69_10180: tRNA-Lys [K14229]
  IPV69_07580: tRNA-Met [K14230]
  IPV69_24695: tRNA-Ile [K14230]
  IPV69_22820: tRNA-Phe [K14231]
  IPV69_18740: tRNA-Pro [K14232]
  IPV69_17335: tRNA-Pro [K14232]
  IPV69_05830: tRNA-Ser [K14233]
  IPV69_01495: tRNA-Thr [K14234]
  IPV69_15875: tRNA-Thr [K14234]
  IPV69_23820: tRNA-Trp [K14235]
  IPV69_02180: tRNA-Val [K14237]
  IPV69_25360: tRNA-Val [K14237]

This pathway is Aminoacyl-tRNA biosynthesis - Humisphaera borealis.
KEGG pathway hbs00970
Class: Genetic Information Processing > Translation
